Epigenetic regulation of gene expression

Organism: Plasmodium falciparum
Source: Reactome R-PFA-212165; GO: epigenetic regulation of gene expression (GO:0040029)

Inferred computationally, by protein orthology, from the curated human pathway; names of forms and residue numbers follow that pathway's proteins.

Evidence (PubMed): 29385767, 35307201, 12610534

Parent pathway: Gene expression (Transcription)
Child pathways:
- Epigenetic regulation by WDR5-containing histone modifying complexes

Participating genes (sub-pathways included) (2): PF3D7_0703200, PF3D7_0826300